Organism: Marchantia polymorpha
Source: MapMan bin assignment (MapMan store resource 538)

Genes assigned to this bin (1):
- mapoly0058s0104

MapMan bin: Amino acid metabolism > shikimate group amino acid biosynthesis > phenylalanine and tyrosine > prephenate aminotransferase (PPA-AT)
Identifier: 4.5.2.2
Parent bin: Amino acid metabolism > shikimate group amino acid biosynthesis > phenylalanine and tyrosine
